MLOC_58439 targets
Hordeum vulgare, PlantRegMap

Method: promoter scan with the factor's binding motif, no further support

Genes with the motif in their promoter (392):
MLOC_38367, MLOC_61919, MLOC_56876, MLOC_77090, MLOC_69804, MLOC_55695, MLOC_17603, MLOC_4394, MLOC_76546, MLOC_44678, MLOC_53014, MLOC_68247, MLOC_81455, MLOC_61526, MLOC_72514, MLOC_5461, MLOC_63731, MLOC_63836, MLOC_61513, MLOC_6254, MLOC_7111, MLOC_64326, MLOC_54244, MLOC_58552, MLOC_63118,
MLOC_69875, MLOC_56772, MLOC_72965, MLOC_77669, MLOC_62433, MLOC_79078, MLOC_75540, MLOC_68568, MLOC_72648, MLOC_53056, MLOC_61063, MLOC_68567, MLOC_78750, MLOC_41418, MLOC_18114, MLOC_53830, MLOC_72975, MLOC_51516, MLOC_62798, MLOC_58158, MLOC_38551, MLOC_64376, MLOC_57114, MLOC_13968, MLOC_59582,
MLOC_38648, MLOC_59997, MLOC_43316, MLOC_65730, MLOC_78827, MLOC_16156, MLOC_69004, MLOC_62874, MLOC_67194, MLOC_66137, MLOC_65889, MLOC_15402, MLOC_63193, MLOC_77010, MLOC_9795, MLOC_9890, MLOC_56248, MLOC_81961, MLOC_79792, MLOC_51667, MLOC_70690, MLOC_7882, MLOC_57116, MLOC_21687, MLOC_39586,
MLOC_51757, MLOC_69344, MLOC_52930, MLOC_73304, MLOC_52569, MLOC_58451, MLOC_3966, MLOC_9183, MLOC_13765, MLOC_4644, MLOC_77609, MLOC_16173, MLOC_24149, MLOC_69529, MLOC_74175, MLOC_67802, MLOC_7655, MLOC_69661, MLOC_1697, MLOC_6060, MLOC_71436, MLOC_39992, MLOC_71862, MLOC_54132, MLOC_13320,
MLOC_5810, MLOC_44755, MLOC_81649, MLOC_51781, MLOC_72577, MLOC_40308, MLOC_62855, MLOC_67192, MLOC_45405, MLOC_2208, MLOC_24560, MLOC_36299, MLOC_27635, MLOC_20491, MLOC_64204, MLOC_58100, MLOC_71890, MLOC_32910, MLOC_37608, MLOC_5452, MLOC_22078, MLOC_3492, MLOC_21796, MLOC_21615, MLOC_37277,
MLOC_15383, MLOC_64233, MLOC_23105, MLOC_58863, MLOC_56804, MLOC_36663, MLOC_2703, MLOC_14859, MLOC_16741, MLOC_66689, MLOC_60304, MLOC_57135, MLOC_37029, MLOC_65513, MLOC_63959, MLOC_64268, MLOC_55429, MLOC_3917, MLOC_21759, MLOC_67756, MLOC_66991, MLOC_58957, MLOC_2781, MLOC_64597, MLOC_17409,
MLOC_79442, MLOC_12114, MLOC_44095, MLOC_60716, MLOC_59341, MLOC_50671, MLOC_65853, MLOC_59289, MLOC_66958, MLOC_81748, MLOC_75677, MLOC_49787, MLOC_80162, MLOC_67122, MLOC_13225, MLOC_48231, MLOC_18100, MLOC_7269, MLOC_54852, MLOC_80454, MLOC_32116, MLOC_45140, MLOC_19888, MLOC_70922, MLOC_9979,
MLOC_68284, MLOC_49726, MLOC_35750, MLOC_48910, MLOC_27993, MLOC_10539, MLOC_61547, MLOC_17101, MLOC_74597, MLOC_38258, MLOC_24477, MLOC_34669, MLOC_1167, MLOC_15889, MLOC_17216, MLOC_63277, MLOC_48833, MLOC_64361, MLOC_37849, MLOC_20931, MLOC_5505, MLOC_52937, MLOC_66534, MLOC_57298, MLOC_15826,
MLOC_16024, MLOC_56656, MLOC_12905, MLOC_21680, MLOC_62016, MLOC_47592, MLOC_65532, MLOC_7638, MLOC_68827, MLOC_12446, MLOC_66893, MLOC_10718, MLOC_56521, MLOC_11494, MLOC_54886, MLOC_57206, MLOC_72762, MLOC_56460, MLOC_6300, MLOC_735, MLOC_15650, MLOC_78762, MLOC_6567, MLOC_35190, MLOC_61355,
MLOC_78082, MLOC_43798, MLOC_55380, MLOC_59560, MLOC_74627, MLOC_12225, MLOC_19358, MLOC_12999, MLOC_53744, MLOC_76394, MLOC_64067, MLOC_78131, MLOC_52837, MLOC_63683, MLOC_63569, MLOC_53588, MLOC_72790, MLOC_19799, MLOC_7088, MLOC_62061, MLOC_9949, MLOC_36677, MLOC_74149, MLOC_54362, MLOC_50503,
MLOC_27851, MLOC_52603, MLOC_5627, MLOC_16004, MLOC_76395, MLOC_36868, MLOC_71987, MLOC_14279, MLOC_12711, MLOC_60056, MLOC_21708, MLOC_10689, MLOC_33598, MLOC_59531, MLOC_54838, MLOC_4528, MLOC_7883, MLOC_20106, MLOC_14727, MLOC_19663, MLOC_45442, MLOC_15907, MLOC_36565, MLOC_25706, MLOC_64708,
MLOC_20012, MLOC_60771, MLOC_45667, MLOC_62873, MLOC_57040, MLOC_76455, MLOC_35805, MLOC_57111, MLOC_68035, MLOC_26619, MLOC_10342, MLOC_20277, MLOC_51920, MLOC_56106, MLOC_59746, MLOC_62478, MLOC_77458, MLOC_75045, MLOC_11941, MLOC_54306, MLOC_57228, MLOC_37733, MLOC_33564, MLOC_8229, MLOC_3089,
MLOC_65122, MLOC_69696, MLOC_44147, MLOC_16471, MLOC_13269, MLOC_11172, MLOC_34456, MLOC_65608, MLOC_21788, MLOC_64514, MLOC_46161, MLOC_61666, MLOC_51154, MLOC_82087, MLOC_53041, MLOC_12407, MLOC_37025, MLOC_4486, MLOC_74808, MLOC_37192, MLOC_62000, MLOC_36523, MLOC_77499, MLOC_9988, MLOC_70610,
MLOC_38385, MLOC_12558, MLOC_10667, MLOC_75459, MLOC_67596, MLOC_62094, MLOC_33856, MLOC_38514, MLOC_60986, MLOC_61699, MLOC_63510, MLOC_23980, MLOC_6294, MLOC_44067, MLOC_80836, MLOC_52767, MLOC_67500, MLOC_64782, MLOC_14407, MLOC_38101, MLOC_63775, MLOC_16978, MLOC_21961, MLOC_21438, MLOC_8405,
MLOC_11224, MLOC_60053, MLOC_38368, MLOC_36339, MLOC_70514, MLOC_75743, MLOC_65985, MLOC_76686, MLOC_6580, MLOC_58389, MLOC_36886, MLOC_26137, MLOC_923, MLOC_51577, MLOC_33149, MLOC_66987, MLOC_66020, MLOC_52704, MLOC_73536, MLOC_7039, MLOC_56713, MLOC_36532, MLOC_4069, MLOC_64164, MLOC_26558,
MLOC_34575, MLOC_44460, MLOC_62097, MLOC_75036, MLOC_75451, MLOC_15305, MLOC_74260, MLOC_75206, MLOC_37738, MLOC_26940, MLOC_64440, MLOC_77694, MLOC_56629, MLOC_4038, MLOC_34673, MLOC_56037, MLOC_55596
